# WDTC1
Organism: Homo sapiens

Predicted complexes listed under this subunit:
WDTC1, TENT5A [hu.MAP3]
WDTC1, SERPINB11 [hu.MAP3]
WDTC1, SERPINB11, ETNK1 [hu.MAP3]
WDTC1, CCDC47, SLC25A18, SLC25A22 [hu.MAP2]
WDTC1, SERPINB11, PLA2G12A, ETNK1 [hu.MAP3]